biosynthesis of Lewis epitopes (H. pylori) in Pelvetia canaliculata
Subsystem of phaeogem Pelvetia canaliculata, a genome-scale metabolic model of Pelvetia canaliculata. It holds 3 reactions and 4 genes.

1. GalT (2.4.1.38-RXN)
   UDP-α-D-galactose + an N-acetyl-β-D-glucosaminyl-R → a type 2 histo-blood group antigen precursor disaccharide + H+ + UDP  (cytosol)
   Genes: P_canaliculata_contig321_14030_1 and P_canaliculata_contig8107_21862_1

2. RXN-18234
   GDP-β-L-fucose + a type 1 histo-blood group antigen precursor disaccharide → an H type 1 histo-blood group antigen + GDP + H+  (cytosol)
   Genes: (P_canaliculata_contig27729_12779_1) or (P_canaliculata_contig6997_20466_1)

3. RXN-18264
   a Lewis a epitope + GDP-β-L-fucose → a Lewis b epitope + H+ + GDP  (cytosol)
   Genes: (P_canaliculata_contig27729_12779_1) or (P_canaliculata_contig6997_20466_1)